Organism: Corchorus olitorius. Proteins placed by automatic annotation (unreviewed entries).

Other members. Genes: COLO4_33107 (A0A1R3GWB1)

Pathway: FAD biosynthesis (cofactor biosynthesis) in Corchorus olitorius.
